Organism: Sandaracinobacteroides saxicola M6, genome GCF_014117445.1 (Alphaproteobacteria); 8 of 16 orthologous groups of one pathway present.

- RpoA, DNA-directed RNA polymerase, alpha subunit/40 kD subunit (COG0202): H3309_RS01420 (WP_182296836.1, 351 aa)
- RpoB, DNA-directed RNA polymerase, beta subunit/140 kD subunit (COG0085): H3309_RS08570 (WP_182294333.1, 1385 aa)
- RpoC, DNA-directed RNA polymerase, beta' subunit/160 kD subunit (COG0086): H3309_RS08565 (WP_182294332.1, 1393 aa)
- RpoD, DNA-directed RNA polymerase, sigma subunit (sigma70/sigma32) (COG0568): H3309_RS03290 (WP_182297361.1, 298 aa), H3309_RS08885 (WP_182294389.1, 670 aa)
- RpoE, DNA-directed RNA polymerase specialized sigma subunit, sigma24 family (COG1595): H3309_RS02905 (WP_243453817.1, 222 aa), H3309_RS02915 (WP_182297294.1, 272 aa), H3309_RS03920 (WP_182297470.1, 185 aa), H3309_RS13030 (WP_182295116.1, 286 aa), H3309_RS13355 (WP_243453726.1, 180 aa)
- RpoN, DNA-directed RNA polymerase specialized sigma subunit, sigma54 homolog (COG1508): H3309_RS13105 (WP_182295131.1, 479 aa)
- RpoZ, DNA-directed RNA polymerase, subunit K/omega (COG1758): H3309_RS09795 (WP_182294554.1, 113 aa)
- FliA, DNA-directed RNA polymerase specialized sigma subunit (COG1191): H3309_RS07890 (WP_243453881.1, 238 aa)
Not found in this genome: RpoE (COG3343), RpoEps (COG5503), RpoF (COG1460), RPB5 (COG2012), RPB7 (COG1095), RPB9 (COG1594), RPB11 (COG1761), RPC10 (COG1996)

Pathway or system: RNA polymerase.
